Gut microbiome atlas model msp_0459: Lysine biosynthesis
Organism: unclassified Roseburia (metagenomic species pangenome msp_0459)
14 reactions.
The model file names no subsystems; reactions are grouped by the subsystem or pathway that their identifiers have in BiGG, VMH, KEGG or MetaCyc, so a group may be only a fragment of its pathway.

1. 2-Hydroxybutane-1,2,4-tricarboxylate 2-oxoglutarate-lyase, EC 2.3.3.14, 4.1.3.21
   H2O + Acetyl-CoA + 2-Oxoglutarate → CoA + H+ + Homocitrate  (cytosol)

2. L-2-Aminoadipate:2-oxoglutarate aminotransferase, EC 2.6.1.39
   2-Oxoglutarate + L-2-Aminoadipate ⇌ L-Glutamate + 2-Oxoadipate  (cytosol)

3. Acetyl-L,L-diaminopimelate aminotransferase, EC 2.6.1.-
   2-Oxoglutarate + N-acetyl-LL-2,6-diaminopimelate ⇌ L-Glutamate + L-2-Acetamido-6-oxopimelate  (cytosol)

4. N-Succinyl-L-2,6-diaminoheptanedioate:2-ocoglytarate, EC 2.6.1.17
   2-Oxoglutarate + N-Succinyl-L-2,6-diaminopimelate ⇌ L-Glutamate + N-Succinyl-L-2-amino-6-oxopimelate  (cytosol)

5. Acetyl-CoA:L-2,3,4,5-tetrahydrodipicolinate N2-acetyltransferase, EC 2.3.1.89
   H2O + Acetyl-CoA + tetrahydrodipicolinate ⇌ CoA + L-2-Acetamido-6-oxopimelate  (cytosol)

6. N6-Acetyl-LL-2,6-diaminoheptanedioate amidohydrolase, EC 3.5.1.47
   H2O + N-acetyl-LL-2,6-diaminopimelate → Acetate + LL-2,6-Diaminopimelate  (cytosol)

7. LL-2,6-Diaminoheptanedioate 2-epimerase, EC 5.1.1.7
   LL-2,6-Diaminopimelate ⇌ meso-2,6-Diaminopimelate  (cytosol)

8. meso-2,6-Diaminoheptanedioate carboxy-lyase, EC 4.1.1.20
   H+ + meso-2,6-Diaminopimelate → CO2 + L-Lysine  (cytosol)

9. N6-(L-1,3-Dicarboxypropyl)-L-lysine:NAD+ oxidoreductase, EC 1.5.1.7
   NADH + 2-Oxoglutarate + L-Lysine + H+ → H2O + NAD + Saccharopine  (cytosol)

10. UDP-N-acetylmuramoyl-L-alanyl-D-glutamate:meso-2,6-, EC 6.3.2.13
   ATP + meso-2,6-Diaminopimelate + UDP-N-acetylmuramoyl-L-alanyl-D-glutamate → ADP + Phosphate + H+ + UDP-N-acetylmuramoyl-L-alanyl-D-gamma-glutamyl-meso-2-6-diaminopimelate  (cytosol)

11. UDP-N-acetylmuramoyl-L-alanyl-D-glutamyl-meso-2,6-, EC 6.3.2.10, 6.3.2.15
   ATP + Ala-Ala + UDP-N-acetylmuramoyl-L-alanyl-D-gamma-glutamyl-meso-2-6-diaminopimelate → ADP + Phosphate + H+ + UDP-N-acetylmuramoyl-L-alanyl-D-glutamyl-6-carboxy-L-lysyl-D-alanyl- D-alanine  (cytosol)

12. LL-2,6-diaminoheptanedioate:2-oxoglutarate aminotransferase, EC 2.6.1.83
   2-Oxoglutarate + LL-2,6-Diaminopimelate → H2O + L-Glutamate + H+ + tetrahydrodipicolinate  (cytosol)

13. 2,3,4,5-Tetrahydrodipicolinate:NAD+ oxidoreductase, EC 1.3.1.26
   NAD + tetrahydrodipicolinate ⇌ NADH + H+ + Dihydrodipicolinate  (cytosol)

14. 2,3,4,5-Tetrahydrodipicolinate:NADP+ oxidoreductase, EC 1.3.1.26
   NADP + tetrahydrodipicolinate ⇌ NADPH + H+ + Dihydrodipicolinate  (cytosol)